# O-Antigen nucleotide sugar biosynthesis - Rosa chinensis (China rose)
KEGG pathway rcn00541
Organism: Rosa chinensis (China rose) (Eukaryotes > Plants > Eudicots > Rose family)
Projected from a reference pathway through KEGG orthologs, so not all of it need apply to this organism.
Class: Metabolism > Glycan biosynthesis and metabolism

UDP-L-Rha biosynthesis, UDP-Glc => UDP-L-Rha (module M01021, complete in this genome)
(1) UDP-glucose => UDP-4-dehydro-6-deoxy-D-glucose. UDP-glucose <=> UDP-4-dehydro-6-deoxy-D-glucose + H2O (R00293, EC 4.2.1.76). Catalysed by UDP-glucose 4,6-dehydratase: 112165975, 112174460, 112187098.
(2) UDP-4-dehydro-6-deoxy-D-glucose <=> UDP-4-keto-rhamnose (R08704, EC 1.1.1.-, 5.1.3.-). Catalysed by 3,5-epimerase/4-reductase: 112177267.
(3) UDP-4-keto-rhamnose => UDP-L-rhamnose. UDP-4-keto-rhamnose + NADPH + H+ <=> UDP-L-rhamnose + NADP+ (R08705, EC 1.1.1.-). Catalysed by 3,5-epimerase/4-reductase: 112177267.

GDP-L-Fuc biosynthesis, GDP-Man => GDP-L-Fuc (module M01016, complete in this genome)
(1) GDP-mannose => GDP-4-dehydro-6-deoxy-D-mannose. GDP-mannose <=> GDP-4-dehydro-6-deoxy-D-mannose + H2O (R00888, EC 4.2.1.47). Catalysed by GDPmannose 4,6-dehydratase: 112187470.
(2) GDP-4-dehydro-6-deoxy-D-mannose => GDP-L-fucose. GDP-L-fucose + NADP+ <=> GDP-4-dehydro-6-deoxy-D-mannose + NADPH + H+ (R05692, EC 1.1.1.271). Catalysed by GDP-L-fucose synthase: 112200026.

CMP-KDO biosynthesis, ribulose-5P => CMP-KDO (module M00063, partly present)
(1) D-Ribulose 5-phosphate <=> D-Arabinose 5-phosphate. D-Arabinose 5-phosphate <=> D-Ribulose 5-phosphate (R01530, EC 5.3.1.13). Catalysed by arabinose-5-phosphate isomerase: 112172158.
(2) D-Arabinose 5-phosphate => 3-Deoxy-D-manno-octulosonate 8-phosphate. 3-Deoxy-D-manno-octulosonate 8-phosphate + Orthophosphate <=> Phosphoenolpyruvate + D-Arabinose 5-phosphate + H2O (R03254, EC 2.5.1.55). Catalysed by 2-dehydro-3-deoxyphosphooctonate aldolase (KDO 8-P synthase): 112166603, 112174354, 112185892, 112199374.
(3) 3-Deoxy-D-manno-octulosonate 8-phosphate => 3-Deoxy-D-manno-octulosonate. Reaction R03350. No gene is listed for this step.
(4) 3-Deoxy-D-manno-octulosonate => CMP-3-deoxy-D-manno-octulosonate. CTP + 3-Deoxy-D-manno-octulosonate <=> Diphosphate + CMP-3-deoxy-D-manno-octulosonate (R03351, EC 2.7.7.38). Catalysed by 3-deoxy-manno-octulosonate cytidylyltransferase (CMP-KDO synthetase): 112167134, 112168195.

Further reactions
- UDP-glucose => UDP-glucuronate. UDP-glucose + H2O + 2 NAD+ <=> UDP-glucuronate + 2 NADH + 2 H+ (R00286, EC 1.1.1.22). Catalysed by UDPglucose 6-dehydrogenase: 112168133, 112177071, 112194110, 112197159, 112201718.
- D-Mannose 1-phosphate <=> GDP-mannose. GTP + D-Mannose 1-phosphate <=> Diphosphate + GDP-mannose (R00885, EC 2.7.7.13). Catalysed by mannose-1-phosphate guanylyltransferase: 112181004, 112182839, 112184197.
- Ferricytochrome b5 => Ferrocytochrome b5. NADH + 2 Ferricytochrome b5 <=> NAD+ + 2 Ferrocytochrome b5 + H+ (R00100, EC 1.6.2.2). Catalysed by cytochrome-b5 reductase: 112164801, 112187602, 112192625.
- D-Glucose 1-phosphate <=> UDP-glucose. UTP + D-Glucose 1-phosphate <=> Diphosphate + UDP-glucose (R00289, EC 2.7.7.64, 2.7.7.9). Catalysed by UTP--glucose-1-phosphate uridylyltransferase: 112192503, 112195268; UDP-sugar pyrophosphorylase: 112172726; UTP---glucose-1-phosphate uridylyltransferase: 112183016.
- N-Acetyl-alpha-D-glucosamine 1-phosphate => UDP-N-acetyl-alpha-D-glucosamine. UTP + N-Acetyl-alpha-D-glucosamine 1-phosphate <=> Diphosphate + UDP-N-acetyl-alpha-D-glucosamine (R00416, EC 2.7.7.23). Catalysed by UDP-N-acetylglucosamine/UDP-N-acetylgalactosamine diphosphorylase: 112166078.

Modules complete in this genome
- GDP-L-Fuc biosynthesis, GDP-Man => GDP-L-Fuc (M01016)
- UDP-L-Rha biosynthesis, UDP-Glc => UDP-L-Rha (M01021)
